Organism: Elaeis guineensis
Source: MapMan bin assignment (PLAZA 5.0)

Genes assigned to this bin (1):
- p5.00_sc00028_p0027

MapMan bin: Amino acid metabolism > degradation > proline > delta-1-pyrroline-5-carboxylate dehydrogenase
Identifier: 4.2.3.2
Parent bin: Amino acid metabolism > degradation > proline
